Cell cycle organisation > mitosis and meiosis > chromatin condensation > condensin II complex > component CAP-D2B
Salvia bowleyana, MapMan bin assignment (PLAZA 5.0)

Identifier: 13.3.1.3.1
Parent bin: Cell cycle organisation > mitosis and meiosis > chromatin condensation > condensin II complex

Genes assigned to this bin (1):
- SalBow2G2741
